Organism: Triticum timopheevii subsp. timopheevii

Inferred computationally, by protein orthology, from the curated rice pathway; names of forms and residue numbers follow that pathway's proteins.

Steps (the source gives no order; links and order are inferred where one step's product is used by another):

Step 1. Synthesis of SAM
Reaction: L-Met + H2O + ATP -> PPi + AdoMet + Pi
Location: cytosol
Catalyst: Homologues of SAM Synthase, methionine adenosyltransferase activity (EC 2.5.1.6)
Where:
  L-Met = L-methionine zwitterion
  AdoMet = S-adenosyl-L-methionine zwitterion
  Homologues of SAM Synthase = any of Tritim_EIv0.3_1218790, Tritim_EIv0.3_1327140, Tritim_EIv0.3_0603540, Tritim_EIv0.3_0498750, Tritim_EIv0.3_1327150, Tritim_EIv0.3_1218810
Leads to: step 2

Step 2. Synthesis of nicotianamine
Reaction: AdoMet -> 5'-methylthioadenosine + nicotianamine
Location: cytosol
Catalyst: NAS, nicotianamine synthase activity (EC 2.5.1.43)
Where:
  5'-methylthioadenosine = 5'-S-methyl-5'-thioadenosine
  nicotianamine = (S,S,S)-nicotianamine
  NAS = any of Homologues of NAS1, Homologues of NAS2, Homologues of NAS3
  Homologues of NAS1 = any of Tritim_EIv0.3_0367720, Tritim_EIv0.3_0229670
  Homologues of NAS2 = any of Tritim_EIv0.3_0733530, Tritim_EIv0.3_0868590, Tritim_EIv0.3_1030750, Tritim_EIv0.3_0109600, Tritim_EIv0.3_1301430, Tritim_EIv0.3_0911950, Tritim_EIv0.3_1301590, Tritim_EIv0.3_0197280, Tritim_EIv0.3_0466340, Tritim_EIv0.3_1246090, Tritim_EIv0.3_0328430, Tritim_EIv0.3_0816220, Tritim_EIv0.3_0110020, Tritim_EIv0.3_1357290, Tritim_EIv0.3_1030820, Tritim_EIv0.3_0110060, Tritim_EIv0.3_0567320, Tritim_EIv0.3_1030740
  Homologues of NAS3 = any of Tritim_EIv0.3_0207390, Tritim_EIv0.3_0341660

Step 3. Synthesis of DMA
Reaction: 3''-deamino-3''-oxonicotianamine + NADPH -> 2'-deoxymugineic acid + NADP+
Location: cytosol
Catalyst: Homologues of DMAS, 3''-deamino-3''-oxonicotianamine reductase activity (EC 1.1.1.285)
Where:
  Homologues of DMAS = any of Tritim_EIv0.3_0742760, Tritim_EIv0.3_0877870
Leads on, in another pathway, to: DMA efflux mediated by TOM2; DMA efflux mediated by TOM1

Genes (30): Tritim_EIv0.3_0109600, Tritim_EIv0.3_0110020, Tritim_EIv0.3_0110060, Tritim_EIv0.3_0197280, Tritim_EIv0.3_0207390, Tritim_EIv0.3_0229670, Tritim_EIv0.3_0328430, Tritim_EIv0.3_0341660, Tritim_EIv0.3_0367720, Tritim_EIv0.3_0466340, Tritim_EIv0.3_0498750, Tritim_EIv0.3_0567320, Tritim_EIv0.3_0603540, Tritim_EIv0.3_0733530, Tritim_EIv0.3_0742760, Tritim_EIv0.3_0816220, Tritim_EIv0.3_0868590, Tritim_EIv0.3_0877870, Tritim_EIv0.3_0911950, Tritim_EIv0.3_1030740, Tritim_EIv0.3_1030750, Tritim_EIv0.3_1030820, Tritim_EIv0.3_1218790, Tritim_EIv0.3_1218810, Tritim_EIv0.3_1246090, Tritim_EIv0.3_1301430, Tritim_EIv0.3_1301590, Tritim_EIv0.3_1327140, Tritim_EIv0.3_1327150, Tritim_EIv0.3_1357290

Pathway: Mugineic acid biosynthesis
Plant Reactome R-TTI-9025754

Part of: Response to iron deficiency